A KEGG organism pathway
Organism: Phaeobacter porticola (Prokaryotes > Bacteria > Alphaproteobacteria > Phaeobacter)
Derived from the reference map by orthology, which does not show that the pathway is active here.

Reaction sequence 1:
(1) D-Fructose 6-phosphate + D-Glyceraldehyde 3-phosphate <=> D-Erythrose 4-phosphate + D-Xylulose 5-phosphate (R01067, EC 2.2.1.1). Catalysed by transketolase: tktA_1 (PhaeoP97_01725), tktA_2 (PhaeoP97_03854), dxs_2 (PhaeoP97_03855).
(2) D-Erythrose 4-phosphate + D-Fructose 6-phosphate <=> Sedoheptulose 7-phosphate + D-Glyceraldehyde 3-phosphate. Sedoheptulose 7-phosphate + D-Glyceraldehyde 3-phosphate <=> D-Erythrose 4-phosphate + D-Fructose 6-phosphate (R08575, EC 2.2.1.2). Catalysed by transaldolase: tal (PhaeoP97_02778).
(3) Sedoheptulose 7-phosphate + D-Glyceraldehyde 3-phosphate <=> D-Ribose 5-phosphate + D-Xylulose 5-phosphate (R01641, EC 2.2.1.1). Catalysed by transketolase: tktA_1, tktA_2, dxs_2.
(4) D-Xylulose 5-phosphate <=> D-Ribulose 5-phosphate. D-Ribulose 5-phosphate <=> D-Xylulose 5-phosphate (R01529, EC 5.1.3.1). Catalysed by ribulose-phosphate 3-epimerase: rpe (PhaeoP97_02939).
(5) D-Ribulose 5-phosphate <=> D-Ribose 5-phosphate. D-Ribose 5-phosphate <=> D-Ribulose 5-phosphate (R01056, EC 5.3.1.6). Catalysed by ribose 5-phosphate isomerase A: rpiA (PhaeoP97_02245); ribose 5-phosphate isomerase B: rpiB (PhaeoP97_01045).

Reaction sequence 2:
(1) beta-D-Glucose 6-phosphate => D-Glucono-1,5-lactone 6-phosphate. beta-D-Glucose 6-phosphate + NADP+ <=> D-Glucono-1,5-lactone 6-phosphate + NADPH + H+ (R02736, EC 1.1.1.363, 1.1.1.49). Catalysed by glucose-6-phosphate 1-dehydrogenase: zwf2 (PhaeoP97_00712), zwf1 (PhaeoP97_01513).
(2) D-Glucono-1,5-lactone 6-phosphate => 6-Phospho-D-gluconate. D-Glucono-1,5-lactone 6-phosphate + H2O <=> 6-Phospho-D-gluconate (R02035, EC 3.1.1.31). Catalysed by 6-phosphogluconolactonase: pgl (PhaeoP97_01514).
(3) 6-Phospho-D-gluconate => 2-Dehydro-3-deoxy-6-phospho-D-gluconate. 6-Phospho-D-gluconate <=> 2-Dehydro-3-deoxy-6-phospho-D-gluconate + H2O (R02036, EC 4.2.1.12). Catalysed by phosphogluconate dehydratase: edd (PhaeoP97_00711).
(4) 2-Dehydro-3-deoxy-6-phospho-D-gluconate <=> D-Glyceraldehyde 3-phosphate + Pyruvate (R05605, EC 4.1.2.14). Catalysed by 2-dehydro-3-deoxyphosphogluconate aldolase / (4S)-4-hydroxy-2-oxoglutarate aldolase: eda (PhaeoP97_00710).

Reaction sequence 3 (genes listed for only part of it):
(1) beta-D-Glucose 6-phosphate => D-Glucono-1,5-lactone 6-phosphate. Reaction R02736 (zwf2, zwf1), as in step 1 of reaction sequence 2. Alternatively: beta-D-Glucose 6-phosphate + NAD+ <=> D-Glucono-1,5-lactone 6-phosphate + NADH + H+ (R10907, EC 1.1.1.363). Catalysed by glucose-6-phosphate 1-dehydrogenase: zwf2, zwf1.
(2) D-Glucono-1,5-lactone 6-phosphate => 6-Phospho-D-gluconate. Reaction R02035 (pgl), as in step 2 of reaction sequence 2.
(3) 6-Phospho-D-gluconate => D-Ribulose 5-phosphate. Reaction R01528 or R10221. No gene is listed for this step.
(4) D-Ribulose 5-phosphate <=> D-Xylulose 5-phosphate. Reaction R01529 (rpe), as in step 4 of reaction sequence 1.
(5) From the product of step 3: D-Ribulose 5-phosphate <=> D-Ribose 5-phosphate. Reaction R01056 (rpiA, rpiB), as in step 5 of reaction sequence 1.
(6) D-Ribose 5-phosphate + D-Xylulose 5-phosphate <=> Sedoheptulose 7-phosphate + D-Glyceraldehyde 3-phosphate. Reaction R01641 (tktA_1, tktA_2, dxs_2), as in step 3 of reaction sequence 1.
(7) Sedoheptulose 7-phosphate + D-Glyceraldehyde 3-phosphate <=> D-Erythrose 4-phosphate + D-Fructose 6-phosphate. Reaction R08575 (tal), as in step 2 of reaction sequence 1.
(8) D-Erythrose 4-phosphate + D-Xylulose 5-phosphate <=> D-Fructose 6-phosphate + D-Glyceraldehyde 3-phosphate. Reaction R01067 (tktA_1, tktA_2, dxs_2), as in step 1 of reaction sequence 1.
(9) D-Fructose 6-phosphate <=> alpha-D-Glucose 6-phosphate. alpha-D-Glucose 6-phosphate <=> D-Fructose 6-phosphate (R13199, EC 5.3.1.9). Catalysed by glucose-6-phosphate isomerase: pgi (PhaeoP97_00713).
(10) alpha-D-Glucose 6-phosphate <=> beta-D-Glucose 6-phosphate (R02739, EC 5.3.1.9). Catalysed by glucose-6-phosphate isomerase: pgi.

Further reactions:
* D-Fructose 1,6-bisphosphate <=> D-Glyceraldehyde 3-phosphate. D-Fructose 1,6-bisphosphate <=> Glycerone phosphate + D-Glyceraldehyde 3-phosphate (R01068, EC 4.1.2.13). Catalysed by fructose-bisphosphate aldolase, class I: fda (PhaeoP97_02259); fructose-bisphosphate aldolase, class II: PhaeoP97_02470.
* D-Ribose 5-phosphate <=> 5-Phospho-alpha-D-ribose 1-diphosphate. ATP + D-Ribose 5-phosphate <=> AMP + 5-Phospho-alpha-D-ribose 1-diphosphate (R01049, EC 2.7.6.1). Catalysed by ribose-phosphate pyrophosphokinase: prs (PhaeoP97_02375).
* D-Fructose 1,6-bisphosphate => D-Fructose 6-phosphate. D-Fructose 1,6-bisphosphate + H2O <=> D-Fructose 6-phosphate + Orthophosphate (R00762, EC 3.1.3.11). Catalysed by fructose-1,6-bisphosphatase II / sedoheptulose-1,7-bisphosphatase: glpX (PhaeoP97_00828).
* alpha-D-Glucose 6-phosphate <=> beta-D-Fructose 6-phosphate (R02740, EC 5.3.1.9). Catalysed by glucose-6-phosphate isomerase: pgi.
* D-Glycerate => 2-Phospho-D-glycerate. D-Glycerate + ATP <=> 2-Phospho-D-glycerate + ADP (R08572, EC 2.7.1.165). Catalysed by glycerate 2-kinase: PhaeoP97_00146.
* D-Ribose <=> D-Ribose 5-phosphate. ATP + D-Ribose <=> ADP + D-Ribose 5-phosphate (R01051, EC 2.7.1.15). Catalysed by ribokinase: PhaeoP97_03449.
* alpha-D-Ribose 1-phosphate <=> D-Ribose 5-phosphate (R01057, EC 5.4.2.2, 5.4.2.7). Catalysed by phosphopentomutase: deoB (PhaeoP97_01192); phosphomannomutase / phosphoglucomutase: algC (PhaeoP97_02305).
* 2-Deoxy-D-ribose 1-phosphate <=> 2-Deoxy-D-ribose 5-phosphate (R02749, EC 5.4.2.7). Catalysed by phosphopentomutase: deoB.
* 2-Deoxy-D-ribose 5-phosphate <=> D-Glyceraldehyde 3-phosphate. 2-Deoxy-D-ribose 5-phosphate <=> D-Glyceraldehyde 3-phosphate + Acetaldehyde (R01066, EC 4.1.2.4). Catalysed by deoxyribose-phosphate aldolase: PhaeoP97_03187.
* Deoxyribose <=> 2-Deoxy-D-ribose 5-phosphate. 2-Deoxy-D-ribose 5-phosphate + ADP <=> Deoxyribose + ATP (R02750, EC 2.7.1.15). Catalysed by ribokinase: PhaeoP97_03449.
* D-Ribose 1,5-bisphosphate => 5-Phospho-alpha-D-ribose 1-diphosphate. D-Ribose 1,5-bisphosphate + ATP <=> 5-Phospho-alpha-D-ribose 1-diphosphate + ADP (R06836, EC 2.7.4.23). Catalysed by ribose 1,5-bisphosphokinase: phnN (PhaeoP97_02925).

The pathway described above: Pentose phosphate pathway - Phaeobacter porticola
KEGG pathway php00030
Class: Metabolism > Carbohydrate metabolism

The pentose phosphate pathway is a process of glucose turnover that produces NADPH as reducing equivalents and pentoses as essential parts of nucleotides. There are two different phases in the pathway. One is irreversible oxidative phase in which glucose-6P is converted to ribulose-5P by oxidative decarboxylation, and NADPH is generated. The other is reversible non-oxidative phase in which phosphorylated sugars are interconverted to generate xylulose-5P, ribulose-5P, and ribose-5P. Phosphoribosyl pyrophosphate (PRPP) formed from ribose-5P is an activated compound used in the biosynthesis of histidine and purine/pyrimidine nucleotides. This pathway map also shows the Entner-Doudoroff pathway where 6-P-gluconate is dehydrated and then cleaved into pyruvate and glyceraldehyde-3P.

Modules complete in this genome:
* PRPP biosynthesis, ribose-5P => PRPP (M00005)
* Pentose phosphate pathway, non-oxidative phase, fructose-6P => ribose-5P (M00007)
* Entner-Doudoroff pathway, glucose-6P => glyceraldehyde-3P + pyruvate (M00008)
